One subsystem of KBase model GCF_000092305.1, a genome-scale metabolic model of Methanocaldococcus infernus ME: 13 reactions and 13 genes.
The model file names no subsystems; reactions are grouped by the subsystem or pathway that their identifiers have in BiGG, VMH, KEGG or MetaCyc, so a group may be only a fragment of its pathway.

1. Acetaldehyde:NAD+ oxidoreductase, EC 1.2.1.3, 1.2.1.5
   H2O + NAD + Acetaldehyde -> NADH + Acetate + 2 H+  (cytosol)
   Genes: METIN_RS02440

2. glycogen synthase (ADPGlc), EC 2.4.1.21
   ADPglucose + glycogen(n-1) <-> ADP + Glycogen  (cytosol)
   Genes: METIN_RS01130

3. 2-Phospho-D-glycerate 2,3-phosphomutase, EC 5.4.2.1, 5.4.2.11, 5.4.2.12
   2-Phospho-D-glycerate <-> 3-Phosphoglycerate  (cytosol)
   Genes: METIN_RS00735 and METIN_RS03315

4. D-glyceraldehyde-3-phosphate:ferredoxin oxidoreductase, EC 1.2.7.5, 1.2.7.6
   H2O + Glyceraldehyde3-phosphate + Oxidizedferredoxin <-> 3 H+ + 3-Phosphoglycerate + Reducedferredoxin  (cytosol)
   Genes: METIN_RS00305

5. ATP:3-phospho-D-glycerate 1-phosphotransferase, EC 2.7.2.3
   ATP + 3-Phosphoglycerate <-> ADP + 1,3-Bisphospho-D-glycerate  (cytosol)
   Genes: METIN_RS02095

6. D-Glyceraldehyde-3-phosphate:NAD+ oxidoreductase(phosphorylating), EC 1.2.1.12, 1.2.1.59
   NAD + Phosphate + Glyceraldehyde3-phosphate <-> NADH + H+ + 1,3-Bisphospho-D-glycerate  (cytosol)
   Genes: METIN_RS04750

7. D-Glyceraldehyde-3-phosphate:NADP+ oxidoreductase(phosphorylating), EC 1.2.1.13, 1.2.1.59
   NADPH + H+ + 1,3-Bisphospho-D-glycerate -> NADP + Phosphate + Glyceraldehyde3-phosphate  (cytosol)
   Genes: METIN_RS04750

8. D-glyceraldehyde-3-phosphate aldose-ketose-isomerase, EC 5.3.1.1
   Glyceraldehyde3-phosphate <-> Glycerone-phosphate  (cytosol)
   Genes: tpiA [METIN_RS06330]

9. pyruvate:thiamin diphosphate acetaldehydetransferase (decarboxylating), EC 1.2.4.1, 2.2.1.6, 4.1.1.1
   Pyruvate + TPP + H+ -> CO2 + 2-Hydroxyethyl-ThPP  (cytosol)
   Genes: ilvN [METIN_RS04875] and METIN_RS01430

10. 2-phospho-D-glycerate hydro-lyase (phosphoenolpyruvate-forming), EC 4.2.1.11
   2-Phospho-D-glycerate <-> H2O + Phosphoenolpyruvate  (cytosol)
   Genes: eno [METIN_RS03000]

11. alpha-D-Glucose 1-phosphate 1,6-phosphomutase, EC 5.4.2.2, 5.4.2.5
   Glucose-1-phosphate <-> D-glucose-6-phosphate  (cytosol)
   Genes: glmM [METIN_RS05425]

12. alpha-D-Glucose 6-phosphate ketol-isomerase, EC 5.1.3.15, 5.3.1.9
   D-glucose-6-phosphate <-> beta-D-Glucose 6-phosphate  (cytosol)
   Genes: pgi [METIN_RS01125]

13. beta-D-Glucose 6-phosphate ketol-isomerase, EC 5.3.1.9
   beta-D-Glucose 6-phosphate <-> D-fructose-6-phosphate  (cytosol)
   Genes: pgi [METIN_RS01125]

Subsystem: Glycolysis / Gluconeogenesis